EMBL GEMs Desulforhopalus singaporensis DSM 12130: Transport, extracellular
Organism: Desulforhopalus singaporensis DSM 12130
24 reactions and 24 genes.
The model file names no subsystems; reactions are grouped by the subsystem or pathway that their identifiers have in BiGG, VMH, KEGG or MetaCyc, so a group may be only a fragment of its pathway.

- Acetaldehyde [extracellular space] ⇌ Acetaldehyde [cytosol]. Acetaldehyde reversible transport, spontaneous (no gene).
- L-Alanine [extracellular space] + H+ [extracellular space] ⇌ L-Alanine [cytosol] + H+ [cytosol]. L alanine reversible transport via proton symport, encoded by WP_092221888.1 or WP_092224148.1.
- L-Alanine [extracellular space] + Sodium [extracellular space] → L-Alanine [cytosol] + Sodium [cytosol]. Alanine-Sodium symporter, encoded by WP_092221888.1.
- Benzoate [extracellular space] ⇌ Benzoate [cytosol]. Benzoate transport (diffusion), spontaneous (no gene).
- Choline [extracellular space] + H+ [extracellular space] ⇌ Choline [cytosol] + H+ [cytosol]. Choline transport via proton symport, encoded by WP_092220036.1 or WP_092224889.1.
- CO2 [extracellular space] ⇌ CO2 [cytosol]. CO2 transporter via diffusion, spontaneous (no gene).
- Ethanolamine [extracellular space] ⇌ Ethanolamine [cytosol]. Ethanolamine transport via diffusion  extracellular, no gene assigned.
- D-Glucose [extracellular space] + H+ [extracellular space] → D-Glucose [cytosol] + H+ [cytosol]. D-glucose transport in via proton symport, encoded by WP_092218711.1.
- Glycine [extracellular space] + H+ [extracellular space] ⇌ Glycine [cytosol] + H+ [cytosol]. Glycine reversible transport via proton symport, encoded by WP_092221888.1 or WP_092224148.1.
- H2O [extracellular space] ⇌ H2O [cytosol]. H2O transport via diffusion, spontaneous (no gene).
- Hydrogen sulfide [extracellular space] ⇌ Hydrogen sulfide [cytosol]. H2St, spontaneous (no gene).
- H+ [extracellular space] + Potassium [extracellular space] → H+ [cytosol] + Potassium [cytosol]. Potassium reversible transport  via proton symport, encoded by WP_092219820.1 or WP_092223171.1 or WP_092225027.1.
- Sodium [cytosol] + H+ [extracellular space] → H+ [cytosol] + Sodium [extracellular space]. Sodium proton antiporter  HNA is 11, encoded by WP_092223080.1 or WP_092223438.1 or WP_092224473.1 or WP_092225783.1.
- Ammonium [extracellular space] ⇌ Ammonium [cytosol]. Ammonia reversible transport, encoded by WP_092219306.1 or WP_092222702.1 (can also be spontaneous).
- Nitric oxide [extracellular space] ⇌ Nitric oxide [cytosol]. NO transport (diffusion), no gene assigned.
- O2 [extracellular space] ⇌ O2 [cytosol]. O2 transport  diffusion, spontaneous (no gene).
- H+ [extracellular space] + Phosphate [extracellular space] ⇌ H+ [cytosol] + Phosphate [cytosol]. Phosphate reversible transport via symport, encoded by WP_092218819.1 or WP_092223207.1 or WP_092223965.1.
- H+ [extracellular space] + L-Proline [extracellular space] ⇌ H+ [cytosol] + L-Proline [cytosol]. L proline reversible transport via proton symport, encoded by WP_092218590.1 or WP_092223695.1 or WP_092223704.1 or WP_092223876.1.
- Sodium [extracellular space] + L-Proline [extracellular space] → Sodium [cytosol] + L-Proline [cytosol]. Na+/Proline-L symporter, encoded by WP_092223876.1.
- 2 Sodium [extracellular space] + Sulfate [extracellular space] → 2 Sodium [cytosol] + Sulfate [cytosol]. SO4t4 2, encoded by WP_092219704.1.
- Spermidine [cytosol] + H+ [extracellular space] → H+ [cytosol] + Spermidine [extracellular space]. Spermidine transport out via proton antiport, encoded by WP_092224396.1.
- H+ [extracellular space] + Thiamin [extracellular space] → H+ [cytosol] + Thiamin [cytosol]. Thiamine transport in via proton symport, no gene assigned.
- Uracil [extracellular space] ⇌ Uracil [cytosol]. Uracil transport via facilated diffusion, encoded by WP_092222972.1.
- Urea [extracellular space] ⇌ Urea [cytosol]. Urea transport via facilitate diffusion, no gene assigned.